Organism: Sulfuriferula nivalis. Proteins placed by automatic annotation (unreviewed entries).

Sub-pathway: UDP from UMP (UMPK route)
Step 1 of 1: UMP kinase (EC 2.7.4.22). Genes: pyrH (SFSGTM_20660, A0A809S3J4)
  UMP + ATP = UDP + ADP [RHEA:24400]

Sub-pathway: CTP from UDP
Step 2 of 2: CTP synthase (glutamine hydrolyzing) (EC 6.3.4.2). Genes: SFSGTM_27900 (A0A809SB61)
  UTP + L-glutamine + ATP + H2O = CTP + L-glutamate + ADP + phosphate + 2 H(+) [RHEA:26426]
Step 2 of 2: CTP synthase (glutamine hydrolyzing) (EC 6.3.4.2). Genes: pyrG (SFSGTM_22710, A0A809S9W1)
  UTP + L-glutamine + ATP + H2O = CTP + L-glutamate + ADP + phosphate + 2 H(+) [RHEA:26426]
  L-glutamine + H2O = L-glutamate + NH4(+) [RHEA:15889]
  UTP + NH4(+) + ATP = CTP + ADP + phosphate + 2 H(+) [RHEA:16597]

Pathway: CTP biosynthesis via de novo pathway (pyrimidine metabolism) in Sulfuriferula nivalis.
